L-proline biosynthesis in Plasmodium reichenowi

Class: Amino-acid biosynthesis. Proteins placed by automatic annotation (unreviewed entries).

Sub-pathway: L-glutamate 5-semialdehyde from L-ornithine
Step 1 of 1: ornithine aminotransferase (EC 2.6.1.13). Genes: OAT (PRCDC_0607500, A0A060RPK2)
  a 2-oxocarboxylate + L-ornithine = L-glutamate 5-semialdehyde + an L-alpha-amino acid [RHEA:13877]
  L-ornithine + 2-oxoglutarate = L-glutamate 5-semialdehyde + L-glutamate [RHEA:25160]
